# Coenzyme metabolism > chlorophyll metabolism > chlorophyll catabolism

Organism: Beta vulgaris subsp. vulgaris
Source: MapMan bin assignment (MapMan store resource 534)

Coenzyme metabolism > chlorophyll metabolism > chlorophyll catabolism > chlorophyllase (CLH) (2):
bv2_033410_dwod bv5_124060_sejy

Coenzyme metabolism > chlorophyll metabolism > chlorophyll catabolism > chlorophyll dephytylase (CLD) (1):
- bv6_146270_ggpd

Coenzyme metabolism > chlorophyll metabolism > chlorophyll catabolism > 7-hydroxymethyl chlorophyll(ide) a reductase (HCAR) (1):
bv_010880_tfwy

Coenzyme metabolism > chlorophyll metabolism > chlorophyll catabolism > chlorophyll b reductase complex (2):
- bv_009860_qxar
- bv8_196400_omxo

Coenzyme metabolism > chlorophyll metabolism > chlorophyll catabolism > PAO-phyllobilin pathway (5):
- bv1_010560_fwax
- bv2_028780_pgki
- bv5_101280_kpzn
- bv9_206230_eusy
- bv_003260_jaup

Identifier: 7.13.2
Parent bin: Coenzyme metabolism > chlorophyll metabolism
Child terms with annotated genes: Coenzyme metabolism > chlorophyll metabolism > chlorophyll catabolism > chlorophyllase (CLH) (2); Coenzyme metabolism > chlorophyll metabolism > chlorophyll catabolism > chlorophyll dephytylase (CLD) (1); Coenzyme metabolism > chlorophyll metabolism > chlorophyll catabolism > 7-hydroxymethyl chlorophyll(ide) a reductase (HCAR) (1); Coenzyme metabolism > chlorophyll metabolism > chlorophyll catabolism > chlorophyll b reductase complex (2); Coenzyme metabolism > chlorophyll metabolism > chlorophyll catabolism > PAO-phyllobilin pathway (5)
